Organism: Rattus norvegicus (translated from human by orthology)

Regulation collected from pathway and interaction resources:
1. Myc (Myc proto-oncogene protein) activates [this gene product] [SPIKE; PMID 17093053]
2. A0A0G2JSI8 regulates transcription of [this gene product] [HTRIdb, JASPAR, ReMap, DoRothEA confidence C; PMID 20610535]

Target: Arhgap6
Identifier: A0A8I6AAE4